Adenosylcobalamin biosynthesis in Vagococcus salmoninarum

Class: Cofactor biosynthesis. Proteins placed by automatic annotation (unreviewed entries).

Sub-pathway: adenosylcobalamin from cob(II)yrinate a,c-diamide
Step 2 of 7: corrinoid adenosyltransferase (EC 2.5.1.17). Genes: CBF35_13425 (A0A429ZEU2)
  2 cob(II)alamin + reduced [electron-transfer flavoprotein] + 2 ATP = 2 adenosylcob(III)alamin + 2 triphosphate + oxidized [electron-transfer flavoprotein] + 3 H(+) [RHEA:28671]
  2 cob(II)yrinate a,c diamide + reduced [electron-transfer flavoprotein] + 2 ATP = 2 adenosylcob(III)yrinate a,c-diamide + 2 triphosphate + oxidized [electron-transfer flavoprotein] + 3 H(+) [RHEA:11528]
